5-phospho-alpha-D-ribose 1-diphosphate biosynthesis in Campylobacter devanensis

Class: Metabolic intermediate biosynthesis. Proteins placed by automatic annotation (unreviewed entries).

Sub-pathway: 5-phospho-alpha-D-ribose 1-diphosphate from D-ribose 5-phosphate (route I)
Step 1 of 1: ribose-phosphate diphosphokinase (EC 2.7.6.1). Genes: prs (CIGN_1445, A0A1X9STT2)
  D-ribose 5-phosphate + ATP = 5-phospho-alpha-D-ribose 1-diphosphate + AMP + H(+) [RHEA:15609]
